Organism: Klenkia brasiliensis. Proteins placed by automatic annotation (unreviewed entries).

Sub-pathway: protein N(6)-(lipoyl)lysine from octanoyl-[acyl-carrier-protein]
Step 1 of 2: lipoyl(octanoyl) transferase (EC 2.3.1.181). Genes: lipB (SAMN05660324_2883, A0A1G7V289)
  octanoyl-[ACP] + L-lysyl-[protein] = N(6)-octanoyl-L-lysyl-[protein] + holo-[ACP] + H(+) [RHEA:17665]
Step 2 of 2: lipoyl synthase (EC 2.8.1.8). Genes: lipA (SAMN05660324_2878, A0A1G7V2I7)
  [[Fe-S] cluster scaffold protein carrying a second [4Fe-4S](2+) cluster] + N(6)-octanoyl-L-lysyl-[protein] + 2 oxidized [2Fe-2S]-[ferredoxin] + 2 S-adenosyl-L-methionine + 4 H(+) = [[Fe-S] cluster scaffold protein] + N(6)-[(R)-dihydrolipoyl]-L-lysyl-[protein] + 4 Fe(3+) + 2 hydrogen sulfide + 2 5'-deoxyadenosine + 2 L-methionine + 2 reduced [2Fe-2S]-[ferredoxin] [RHEA:16585]

Pathway: protein lipoylation via endogenous pathway (protein modification) in Klenkia brasiliensis.
